A KEGG organism pathway
Organism: Liquorilactobacillus nagelii (Prokaryotes > Bacteria > Bacilli > Liquorilactobacillus)
Projected from a reference pathway through KEGG orthologs, so not all of it need apply to this organism.

## Reaction sequence 1 (genes listed for only part of it)
1) CO2 + D-Ribulose 1,5-bisphosphate => 3-Phospho-D-glycerate. Reaction R00024. No gene is listed for this step.
2) 3-Phospho-D-glycerate => 3-Phospho-D-glyceroyl phosphate. ATP + 3-Phospho-D-glycerate <=> ADP + 3-Phospho-D-glyceroyl phosphate (R01512, EC 2.7.2.3). Catalysed by phosphoglycerate kinase: BSQ50_02640.
3) 3-Phospho-D-glyceroyl phosphate => D-Glyceraldehyde 3-phosphate. D-Glyceraldehyde 3-phosphate + Orthophosphate + NAD+ <=> 3-Phospho-D-glyceroyl phosphate + NADH + H+ (R01061, EC 1.2.1.12). Catalysed by glyceraldehyde 3-phosphate dehydrogenase (phosphorylating): BSQ50_02635.
4) D-Glyceraldehyde 3-phosphate <=> Glycerone phosphate (R01015, EC 5.3.1.1). Catalysed by triosephosphate isomerase (TIM): BSQ50_02645.
5) D-Glyceraldehyde 3-phosphate + Glycerone phosphate => D-Fructose 1,6-bisphosphate. D-Fructose 1,6-bisphosphate <=> Glycerone phosphate + D-Glyceraldehyde 3-phosphate (R01068, EC 4.1.2.13). Catalysed by fructose-bisphosphate aldolase, class II: BSQ50_04840, BSQ50_07790.
6) D-Fructose 1,6-bisphosphate => D-Fructose 6-phosphate. D-Fructose 1,6-bisphosphate + H2O <=> D-Fructose 6-phosphate + Orthophosphate (R00762, EC 3.1.3.11). Catalysed by fructose-1,6-bisphosphatase III: BSQ50_09170.
7) D-Fructose 6-phosphate + D-Glyceraldehyde 3-phosphate <=> D-Erythrose 4-phosphate + D-Xylulose 5-phosphate (R01067, EC 2.2.1.1). Catalysed by transketolase: BSQ50_03545.
8) D-Erythrose 4-phosphate + Glycerone phosphate => Sedoheptulose 1,7-bisphosphate. Sedoheptulose 1,7-bisphosphate <=> Glycerone phosphate + D-Erythrose 4-phosphate (R01829, EC 4.1.2.13). Catalysed by fructose-bisphosphate aldolase, class II: BSQ50_04840, BSQ50_07790.
9) From the product of step 7: D-Erythrose 4-phosphate + D-Fructose 6-phosphate => Sedoheptulose 7-phosphate + D-Glyceraldehyde 3-phosphate. Reaction R08575. No gene is listed for this step.
10) From the product of step 8: Sedoheptulose 1,7-bisphosphate => Sedoheptulose 7-phosphate. Reaction R01845. No gene is listed for this step.
11) Sedoheptulose 7-phosphate + D-Glyceraldehyde 3-phosphate <=> D-Ribose 5-phosphate + D-Xylulose 5-phosphate (R01641, EC 2.2.1.1). Catalysed by transketolase: BSQ50_03545.
12) D-Ribose 5-phosphate <=> D-Ribulose 5-phosphate (R01056, EC 5.3.1.6). Catalysed by ribose 5-phosphate isomerase A: BSQ50_02120, BSQ50_09890; ribose 5-phosphate isomerase B: BSQ50_04870, BSQ50_08850.
13) From the product of step 11: D-Xylulose 5-phosphate => D-Ribulose 5-phosphate. D-Ribulose 5-phosphate <=> D-Xylulose 5-phosphate (R01529, EC 5.1.3.1). Catalysed by ribulose-phosphate 3-epimerase: BSQ50_07245.
14) D-Ribulose 5-phosphate => D-Ribulose 1,5-bisphosphate. Reaction R01523. No gene is listed for this step.

Name of this pathway: Carbon fixation in photosynthetic organisms - Liquorilactobacillus nagelii
KEGG pathway lng00710
Class: Metabolism > Energy metabolism
